CTP biosynthesis via de novo pathway in Acinetobacter gandensis

Class: Pyrimidine metabolism. Proteins placed by automatic annotation (unreviewed entries).

Sub-pathway: UDP from UMP (UMPK route)
Step 1 of 1: UMP kinase (EC 2.7.4.22). Genes: pyrH (A9J31_12730, A0A1A7RDP1)
  UMP + ATP = UDP + ADP [RHEA:24400]

Sub-pathway: CTP from UDP
Step 2 of 2: CTP synthase (glutamine hydrolyzing) (EC 6.3.4.2). Genes: pyrG (A9J31_09590, A0A1A7R837)
  UTP + L-glutamine + ATP + H2O = CTP + L-glutamate + ADP + phosphate + 2 H(+) [RHEA:26426]
  L-glutamine + H2O = L-glutamate + NH4(+) [RHEA:15889]
  UTP + NH4(+) + ATP = CTP + ADP + phosphate + 2 H(+) [RHEA:16597]
